Organism: Prunus mume
Source: PlantRegMap
Method: promoter scan with the factor's binding motif, no further support

Genes with the motif in their promoter (731):
LOC103318630, LOC103318673, LOC103318692, LOC103318748, LOC103318749, LOC103318795, LOC103318834, LOC103318856, LOC103318863, LOC103318881, LOC103318979, LOC103319036, LOC103319050, LOC103319051, LOC103319108, LOC103319199, LOC103319212, LOC103319233, LOC103319300, LOC103319316, LOC103319378, LOC103319410, LOC103319412, LOC103319439, LOC103319446,
LOC103319492, LOC103319540, LOC103319565, LOC103319572, LOC103319573, LOC103319645, LOC103319759, LOC103319800, LOC103319840, LOC103319860, LOC103319939, LOC103320073, LOC103320179, LOC103320194, LOC103320250, LOC103320286, LOC103320297, LOC103320331, LOC103320379, LOC103320406, LOC103320414, LOC103320440, LOC103320488, LOC103320527, LOC103320571,
LOC103320589, LOC103320599, LOC103320604, LOC103320706, LOC103320812, LOC103320822, LOC103320844, LOC103320860, LOC103320920, LOC103320969, LOC103321012, LOC103321043, LOC103321188, LOC103321197, LOC103321211, LOC103321272, LOC103321305, LOC103321348, LOC103321364, LOC103321381, LOC103321477, LOC103321494, LOC103321499, LOC103321512, LOC103321514,
LOC103321583, LOC103321602, LOC103321615, LOC103321646, LOC103321656, LOC103321697, LOC103321721, LOC103321769, LOC103321806, LOC103321813, LOC103321818, LOC103321923, LOC103321967, LOC103322007, LOC103322086, LOC103322102, LOC103322114, LOC103322116, LOC103322124, LOC103322139, LOC103322186, LOC103322215, LOC103322240, LOC103322243, LOC103322305,
LOC103322412, LOC103322413, LOC103322558, LOC103322568, LOC103322651, LOC103322658, LOC103322660, LOC103322663, LOC103322699, LOC103322766, LOC103322770, LOC103322884, LOC103322953, LOC103322977, LOC103322997, LOC103323079, LOC103323250, LOC103323259, LOC103323279, LOC103323332, LOC103323341, LOC103323386, LOC103323396, LOC103323421, LOC103323432,
LOC103323467, LOC103323507, LOC103323533, LOC103323607, LOC103323687, LOC103323688, LOC103323725, LOC103323768, LOC103323772, LOC103323791, LOC103323797, LOC103323809, LOC103323813, LOC103323819, LOC103323858, LOC103323861, LOC103324036, LOC103324173, LOC103324193, LOC103324217, LOC103324223, LOC103324256, LOC103324277, LOC103324328, LOC103324363,
LOC103324364, LOC103324392, LOC103324409, LOC103324461, LOC103324512, LOC103324549, LOC103324564, LOC103324687, LOC103324696, LOC103324697, LOC103324714, LOC103324715, LOC103324730, LOC103324765, LOC103324766, LOC103324803, LOC103324866, LOC103324922, LOC103324923, LOC103324940, LOC103324943, LOC103324968, LOC103325085, LOC103325095, LOC103325114,
LOC103325138, LOC103325161, LOC103325258, LOC103325292, LOC103325315, LOC103325319, LOC103325331, LOC103325349, LOC103325351, LOC103325357, LOC103325359, LOC103325396, LOC103325422, LOC103325467, LOC103325468, LOC103325475, LOC103325604, LOC103325637, LOC103325646, LOC103325653, LOC103325654, LOC103325682, LOC103325689, LOC103325702, LOC103325709,
LOC103325719, LOC103325758, LOC103325768, LOC103325855, LOC103325899, LOC103325906, LOC103325991, LOC103325994, LOC103326027, LOC103326198, LOC103326312, LOC103326351, LOC103326366, LOC103326400, LOC103326405, LOC103326438, LOC103326478, LOC103326500, LOC103326501, LOC103326524, LOC103326581, LOC103326609, LOC103326642, LOC103326673, LOC103326764,
LOC103326836, LOC103326840, LOC103326849, LOC103326871, LOC103326881, LOC103326906, LOC103326919, LOC103326995, LOC103327006, LOC103327040, LOC103327064, LOC103327069, LOC103327090, LOC103327092, LOC103327099, LOC103327114, LOC103327116, LOC103327119, LOC103327142, LOC103327163, LOC103327214, LOC103327222, LOC103327229, LOC103327231, LOC103327273,
LOC103327313, LOC103327372, LOC103327424, LOC103327598, LOC103327625, LOC103327702, LOC103327747, LOC103327775, LOC103327792, LOC103327811, LOC103327936, LOC103327940, LOC103328006, LOC103328026, LOC103328028, LOC103328049, LOC103328112, LOC103328158, LOC103328210, LOC103328229, LOC103328250, LOC103328252, LOC103328272, LOC103328313, LOC103328315,
LOC103328370, LOC103328415, LOC103328423, LOC103328441, LOC103328480, LOC103328490, LOC103328550, LOC103328630, LOC103328635, LOC103328657, LOC103328669, LOC103328685, LOC103328688, LOC103328697, LOC103328807, LOC103328959, LOC103329017, LOC103329025, LOC103329034, LOC103329151, LOC103329182, LOC103329407, LOC103329468, LOC103329479, LOC103329514,
LOC103329529, LOC103329660, LOC103329678, LOC103329679, LOC103329682, LOC103329729, LOC103329865, LOC103329970, LOC103329998, LOC103330026, LOC103330027, LOC103330068, LOC103330076, LOC103330090, LOC103330198, LOC103330224, LOC103330242, LOC103330259, LOC103330308, LOC103330396, LOC103330414, LOC103330487, LOC103330494, LOC103330537, LOC103330557,
LOC103330596, LOC103330617, LOC103330743, LOC103330848, LOC103330852, LOC103330976, LOC103331001, LOC103331058, LOC103331065, LOC103331084, LOC103331099, LOC103331117, LOC103331125, LOC103331166, LOC103331200, LOC103331210, LOC103331234, LOC103331283, LOC103331314, LOC103331365, LOC103331371, LOC103331389, LOC103331429, LOC103331465, LOC103331519,
LOC103331621, LOC103331623, LOC103331673, LOC103331793, LOC103331796, LOC103331821, LOC103331939, LOC103331991, LOC103332031, LOC103332053, LOC103332149, LOC103332163, LOC103332193, LOC103332277, LOC103332306, LOC103332323, LOC103332329, LOC103332359, LOC103332376, LOC103332397, LOC103332409, LOC103332508, LOC103332606, LOC103332673, LOC103332692,
LOC103332827, LOC103332934, LOC103332998, LOC103333023, LOC103333031, LOC103333047, LOC103333070, LOC103333171, LOC103333190, LOC103333208, LOC103333230, LOC103333286, LOC103333301, LOC103333308, LOC103333343, LOC103333359, LOC103333391, LOC103333396, LOC103333462, LOC103333482, LOC103333484, LOC103333527, LOC103333539, LOC103333540, LOC103333562,
LOC103333571, LOC103333611, LOC103333620, LOC103333685, LOC103333688, LOC103333717, LOC103333751, LOC103333756, LOC103333773, LOC103333776, LOC103333807, LOC103333863, LOC103333942, LOC103334004, LOC103334106, LOC103334228, LOC103334244, LOC103334245, LOC103334325, LOC103334332, LOC103334383, LOC103334393, LOC103334441, LOC103334460, LOC103334489,
LOC103334571, LOC103334576, LOC103334623, LOC103334630, LOC103334633, LOC103334678, LOC103334690, LOC103334693, LOC103334694, LOC103334696, LOC103334749, LOC103334827, LOC103334977, LOC103335069, LOC103335097, LOC103335131, LOC103335238, LOC103335255, LOC103335275, LOC103335294, LOC103335295, LOC103335298, LOC103335308, LOC103335317, LOC103335349,
LOC103335351, LOC103335358, LOC103335402, LOC103335465, LOC103335610, LOC103335641, LOC103335653, LOC103335827, LOC103335901, LOC103335930, LOC103335931, LOC103335950, LOC103336070, LOC103336090, LOC103336092, LOC103336188, LOC103336266, LOC103336270, LOC103336287, LOC103336313, LOC103336322, LOC103336332, LOC103336354, LOC103336368, LOC103336401,
LOC103336446, LOC103336451, LOC103336470, LOC103336482, LOC103336531, LOC103336659, LOC103336665, LOC103336778, LOC103336809, LOC103336825, LOC103336845, LOC103336923, LOC103336947, LOC103336970, LOC103336982, LOC103336988, LOC103336994, LOC103337017, LOC103337022, LOC103337023, LOC103337083, LOC103337111, LOC103337165, LOC103337196, LOC103337219,
LOC103337301, LOC103337393, LOC103337404, LOC103337428, LOC103337496, LOC103337503, LOC103337538, LOC103337628, LOC103337644, LOC103337645, LOC103337675, LOC103337688, LOC103337720, LOC103337722, LOC103337820, LOC103337823, LOC103337857, LOC103337862, LOC103337961, LOC103337986, LOC103338099, LOC103338220, LOC103338380, LOC103338410, LOC103338424,
LOC103338427, LOC103338535, LOC103338547, LOC103338554, LOC103338634, LOC103338744, LOC103338751, LOC103338864, LOC103338865, LOC103338870, LOC103338873, LOC103338925, LOC103338958, LOC103339147, LOC103339168, LOC103339253, LOC103339286, LOC103339307, LOC103339317, LOC103339384, LOC103339603, LOC103339717, LOC103339835, LOC103339842, LOC103339869,
LOC103339943, LOC103339978, LOC103340063, LOC103340081, LOC103340091, LOC103340095, LOC103340097, LOC103340139, LOC103340210, LOC103340252, LOC103340254, LOC103340269, LOC103340271, LOC103340298, LOC103340405, LOC103340410, LOC103340531, LOC103340541, LOC103340549, LOC103340581, LOC103340588, LOC103340669, LOC103340706, LOC103340878, LOC103340918,
LOC103340923, LOC103340927, LOC103340939, LOC103340947, LOC103340990, LOC103341015, LOC103341016, LOC103341066, LOC103341144, LOC103341147, LOC103341303, LOC103341430, LOC103341604, LOC103341643, LOC103341688, LOC103341692, LOC103341821, LOC103341895, LOC103341984, LOC103342082, LOC103342120, LOC103342158, LOC103342199, LOC103342223, LOC103342245,
LOC103342247, LOC103342260, LOC103342316, LOC103342341, LOC103342342, LOC103342394, LOC103342421, LOC103342521, LOC103342526, LOC103342563, LOC103342612, LOC103342630, LOC103342672, LOC103342693, LOC103342809, LOC103342817, LOC103342827, LOC103342938, LOC103342969, LOC103343052, LOC103343083, LOC103343106, LOC103343370, LOC103343389, LOC103343390,
LOC103343417, LOC103343436, LOC103343465, LOC103343548, LOC103343576, LOC103343584, LOC103343643, LOC103343662, LOC103343695, LOC103343804, LOC103343814, LOC103343859, LOC103343937, LOC103343939, LOC103343957, LOC103344017, LOC103344029, LOC103344034, LOC103344097, LOC103344111, LOC103344114, LOC103344128, LOC103344147, LOC103344150, LOC103344154,
LOC103344200, LOC103344297, LOC103344313, LOC103344362, LOC103344467, LOC103344538, LOC103344550, LOC103344584, LOC103344604, LOC103344606, LOC107880066, LOC107880104, LOC107880127, LOC107880161, LOC107880264, LOC107880268, LOC107880276, LOC107880318, LOC107880326, LOC107880441, LOC107880496, LOC107880500, LOC107880513, LOC107880514, LOC107880527,
LOC107880551, LOC107880645, LOC107880658, LOC107880685, LOC107880690, LOC107880695, LOC107880725, LOC107880745, LOC107880751, LOC107880757, LOC107880770, LOC107880778, LOC107880781, LOC107880795, LOC107880877, LOC107880887, LOC107880917, LOC107880953, LOC107881002, LOC107881010, LOC107881017, LOC107881020, LOC107881119, LOC107881127, LOC107881154,
LOC107881207, LOC107881221, LOC107881226, LOC107881235, LOC107881256, LOC107881262, LOC107881329, LOC107881337, LOC107881377, LOC107881392, LOC107881418, LOC107881426, LOC107881474, LOC107881535, LOC107881577, LOC107881599, LOC107881615, LOC107881692, LOC107881755, LOC107881874, LOC107881911, LOC107881914, LOC107881947, LOC107881990, LOC107882013,
LOC107882062, TRNAD-GUC, TRNAF-GAA, TRNAK-UUU, TRNAL-AAG, TRNAN-GUU

Regulon: LOC103325086 targets
Product: ethylene-responsive transcription factor ERF091
